Organism: Phocaeicola dorei CL02T12C06. Proteins placed by automatic annotation (unreviewed entries).

Sub-pathway: 3-deoxy-D-manno-octulosonate from D-ribulose 5-phosphate
Step 2 of 3: 3-deoxy-8-phosphooctulonate synthase (EC 2.5.1.55). Genes: HMPREF1064_03639 (I9FAL6), HMPREF1064_01027 (I9R8L4)
  D-arabinose 5-phosphate + phosphoenolpyruvate + H2O = 3-deoxy-alpha-D-manno-2-octulosonate-8-phosphate + phosphate [RHEA:14053]

Pathway: 3-deoxy-D-manno-octulosonate biosynthesis (carbohydrate biosynthesis) in Phocaeicola dorei CL02T12C06.
